Organism: Marivivens niveibacter. Proteins placed by automatic annotation (unreviewed entries).

Member: preQ1 synthase (EC 1.7.1.13). Genes: queF (BVC71_11585, A0A251WXW5)
  7-aminomethyl-7-carbaguanine + 2 NADP(+) = 7-cyano-7-carbaguanine + 2 NADPH + 3 H(+) [RHEA:13409]
Member: tRNA-guanosine(34) preQ1 transglycosylase (EC 2.4.2.29). Genes: tgt (BVC71_14820, A0A251WUR4)
  7-aminomethyl-7-carbaguanine + guanosine(34) in tRNA = 7-aminomethyl-7-carbaguanosine(34) in tRNA + guanine [RHEA:24104]
Member: S-adenosylmethionine:tRNA ribosyltransferase-isomerase (EC 2.4.99.17). Genes: queA (BVC71_11930, A0A251WVY6)
  7-aminomethyl-7-carbaguanosine(34) in tRNA + S-adenosyl-L-methionine = epoxyqueuosine(34) in tRNA + adenine + L-methionine + 2 H(+) [RHEA:32155]
Member: epoxyqueuosine reductase (EC 1.17.99.6). Genes: queG (BVC71_07190, A0A251WYU8)
  epoxyqueuosine(34) in tRNA + AH2 = queuosine(34) in tRNA + A + H2O [RHEA:32159]

Pathway: tRNA-queuosine biosynthesis (trna modification) in Marivivens niveibacter.
